Vesicle trafficking > Golgi-ER retrograde trafficking > protein cargo receptor activities > cargo receptor (ERV-A)
Acer truncatum, MapMan bin assignment (PLAZA 5.0)

Identifier: 22.2.2.1
Parent bin: Vesicle trafficking > Golgi-ER retrograde trafficking > protein cargo receptor activities

Genes assigned to this bin (3):
- Atru.chr6.1110
- Atru.chr8.946
- Atru.chr13.1230
